Glycogen metabolism in Oryctes borbonicus

Class: Glycan biosynthesis. Proteins placed by automatic annotation (unreviewed entries).

Other members. Genes: AMK59_4855 (A0A0T6B4I5)
